MapMan bin: Vesicle trafficking > post-Golgi trafficking > vesicle tethering > TRAPP-II complex-specific components
Species: Ceratophyllum demersum
Database: MapMan bin assignment (PLAZA 5.0)
Identifier: 22.3.4.6
Parent bin: Vesicle trafficking > post-Golgi trafficking > vesicle tethering
Child terms with annotated genes: Vesicle trafficking > post-Golgi trafficking > vesicle tethering > TRAPP-II complex-specific components > component TRS120/VAN4 (1); Vesicle trafficking > post-Golgi trafficking > vesicle tethering > TRAPP-II complex-specific components > component TRS130/CLUB (1); Vesicle trafficking > post-Golgi trafficking > vesicle tethering > TRAPP-II complex-specific components > component TRAPPC2L (1); Vesicle trafficking > post-Golgi trafficking > vesicle tethering > TRAPP-II complex-specific components > component TRAPPC13 (2); Vesicle trafficking > post-Golgi trafficking > vesicle tethering > TRAPP-II complex-specific components > plant-specific component TRIPP (2)

Vesicle trafficking > post-Golgi trafficking > vesicle tethering > TRAPP-II complex-specific components > component TRS120/VAN4 (1):
CDE05G2463

Vesicle trafficking > post-Golgi trafficking > vesicle tethering > TRAPP-II complex-specific components > component TRS130/CLUB (1):
CDE05G1182

Vesicle trafficking > post-Golgi trafficking > vesicle tethering > TRAPP-II complex-specific components > component TRAPPC2L (1):
- CDE02G0259

Vesicle trafficking > post-Golgi trafficking > vesicle tethering > TRAPP-II complex-specific components > component TRAPPC13 (2):
CDE02G4141, CDE08G0172

Vesicle trafficking > post-Golgi trafficking > vesicle tethering > TRAPP-II complex-specific components > plant-specific component TRIPP (2):
CDE02G2379, CDE09G0195
